Organism: Oropetium thomaeum
Source: MapMan bin assignment (PLAZA 5.0)

Genes assigned to this bin (2):
- Ot_Chr1_g19246
- Ot_Chr3_g12362

MapMan bin: Amino acid metabolism > biosynthesis > glutamate family > histidine > ribose-phosphate diphosphokinase
Identifier: 4.1.1.2.1
Parent bin: Amino acid metabolism > biosynthesis > glutamate family > histidine
